One subsystem of EMBL GEMs Sporolactobacillus terrae DSM 11697, a genome-scale metabolic model of Sporolactobacillus terrae DSM 11697: 12 reactions and 19 genes.
The model file names no subsystems; reactions are grouped by the subsystem or pathway that their identifiers have in BiGG, VMH, KEGG or MetaCyc, so a group may be only a fragment of its pathway.

1. Alanyl aminopeptidase (cys-gly), EC 3.4.13.18
   Cys-Gly + H2O => L-Cysteine + Glycine  (cytosol)
   Genes: WP_028976256.1 or WP_028976725.1

2. Cysteine synthase  Thiosulfate, EC 2.5.1.47, 2.5.1.49, 4.2.99.8
   O-Acetyl-L-serine + Reduced thioredoxin + Thiosulfate <=> Acetate + L-Cysteine + H+ + Sulfite + Oxidized thioredoxin  (cytosol)
   Genes: WP_028977198.1

3. Cysteine Desulfhydrase, EC 4.4.1.8
   L-Cysteine + H2O => Hydrogen sulfide + Ammonium + Pyruvate  (cytosol)
   Genes: WP_028975903.1 or WP_051577751.1

4. Cysteine synthase, EC 2.5.1.65
   O-Acetyl-L-serine + Hydrogen sulfide => Acetate + L-Cysteine + H+  (cytosol)
   Genes: WP_028975900.1 or WP_028976378.1

5. Cysteine desulfurase
   L-Cysteine => L-Alanine + Sulfur  (cytosol)
   Genes: WP_028976725.1

6. Cysteine synthase, EC 2.5.1.47, 2.5.1.65
   O-Acetyl-L-serine + Hydrogen sulfide => Acetate + L-Cysteine  (cytosol)
   Genes: WP_028977198.1

7. Sulfate adenyltransferase, EC 2.7.7.4
   ATP + GTP + H2O + Sulfate => Adenosine 5'-phosphosulfate + GDP + Phosphate + Diphosphate  (cytosol)
   Genes: WP_028977338.1

8. Adenylyl-sulfate kinase, EC 2.7.1.25
   Adenosine 5'-phosphosulfate + ATP => ADP + H+ + 3'-Phosphoadenylyl sulfate  (cytosol)
   Genes: WP_028975875.1 or WP_028977372.1

9. Phosphoadenylyl-sulfate reductase (thioredoxin), EC 1.8.4.8
   3'-Phosphoadenylyl sulfate + Reduced thioredoxin => 2 H+ + Adenosine 3',5'-bisphosphate + Sulfite + Oxidized thioredoxin  (cytosol)
   Genes: WP_010025471.1 or WP_028976831.1

10. 3',5'-bisphosphate nucleotidase, EC 3.1.3.7
   H2O + Adenosine 3',5'-bisphosphate => AMP + Phosphate  (cytosol)
   Genes: WP_051577779.1

11. Serine O-acetyltransferase, EC 2.3.1.30
   Acetyl-CoA + L-Serine <=> O-Acetyl-L-serine + CoA  (cytosol)
   Genes: WP_010024051.1 or WP_010026297.1 or WP_047035465.1 or WP_051577978.1

12. O-acetyl-L-serine sulfhydrylase, EC 2.5.1.47
   O-Acetyl-L-serine + Thiosulfate => Acetate + S-Sulfo-L-cysteine  (cytosol)
   Genes: WP_028975647.1 or WP_028977198.1 or WP_028977952.1

Genes: WP_028975875.1, WP_028977372.1, WP_028977198.1, WP_028976256.1, WP_028976725.1, WP_051577779.1, WP_028975903.1, WP_051577751.1, WP_028975900.1, WP_028976378.1, WP_010025471.1, WP_028976831.1, WP_028977338.1, WP_010024051.1, WP_010026297.1, WP_047035465.1, WP_051577978.1, WP_028975647.1, WP_028977952.1

Subsystem: Cysteine Metabolism